# DNA replication - Chryseobacterium shandongense
KEGG pathway csha03030
Organism: Chryseobacterium shandongense (Prokaryotes > Bacteria > Bacteroidota > Chryseobacterium)
Projected from a reference pathway through KEGG orthologs, so not all of it need apply to this organism.
Class: Genetic Information Processing > Replication and repair

Genes:
* EG350_01325: exonuclease [K02342; EC 2.7.7.7]
* EG350_09330: DNA polymerase III subunit epsilon [K02342; EC 2.7.7.7]
* EG350_15560: 3'-5' exonuclease [K02342; EC 2.7.7.7]
* EG350_19300: 3'-5' exonuclease [K02342; EC 2.7.7.7]
* EG350_13660: DNA polymerase III subunit alpha [K02337; EC 2.7.7.7]
* dnaX (EG350_10775): DNA polymerase III subunit gamma/tau [K02343; EC 2.7.7.7]
* EG350_06595: DNA polymerase III subunit delta' [K02341; EC 2.7.7.7]
* holA (EG350_12175): DNA polymerase III subunit delta [K02340; EC 2.7.7.7]
* dnaN (EG350_08380): DNA polymerase III subunit beta [K02338; EC 2.7.7.7]
* dnaB (EG350_18730): replicative DNA helicase [K02314; EC 5.6.2.3]
* EG350_13430: DNA primase [K02316; EC 2.7.7.101]
* EG350_03610: single-stranded DNA-binding protein [K03111]
* EG350_04445: single-stranded DNA-binding protein [K03111]
* ssb (EG350_06750): single-stranded DNA-binding protein [K03111]
* ssb (EG350_09220): single-stranded DNA-binding protein [K03111]
* EG350_16380: single-stranded DNA-binding protein [K03111]
* EG350_18735: ribonuclease HI [K03469; EC 3.1.26.4]
* EG350_02955: ribonuclease HII [K03470; EC 3.1.26.4]
* polA (EG350_05600): DNA polymerase I [K02335; EC 2.7.7.7]
* ligA (EG350_05630): NAD-dependent DNA ligase LigA [K01972; EC 6.5.1.2]
